UDP-N-acetyl-alpha-D-glucosamine biosynthesis in Baudoinia panamericana UAMH 10762

Class: Nucleotide-sugar biosynthesis. Proteins placed by automatic annotation (unreviewed entries).

Sub-pathway: N-acetyl-alpha-D-glucosamine 1-phosphate from alpha-D-glucosamine 6-phosphate (route I)
Step 1 of 2: glucosamine-phosphate N-acetyltransferase (EC 2.3.1.4). Genes: BAUCODRAFT_35923 (M2N7B9)
  D-glucosamine 6-phosphate + acetyl-CoA = N-acetyl-D-glucosamine 6-phosphate + CoA + H(+) [RHEA:10292]
Step 2 of 2: phosphoacetylglucosamine mutase (EC 5.4.2.3). Genes: BAUCODRAFT_76931 (M2N0Z7)
  N-acetyl-alpha-D-glucosamine 1-phosphate = N-acetyl-D-glucosamine 6-phosphate [RHEA:23804]

Sub-pathway: alpha-D-glucosamine 6-phosphate from D-fructose 6-phosphate
Step 1 of 1: glutamine--fructose-6-phosphate transaminase (isomerizing) (EC 2.6.1.16). Genes: BAUCODRAFT_28572 (M2MXU2)
  D-fructose 6-phosphate + L-glutamine = D-glucosamine 6-phosphate + L-glutamate [RHEA:13237]

Not placed at a step:
Other members. Genes: BAUCODRAFT_38252 (M2LE30)
